# LOC_Os12g32250 targets

Organism: Oryza sativa Japonica Group
Source: PlantRegMap

Genes with the motif in their promoter (1280):
LOC_Os08g01140, LOC_Os10g21322, LOC_Os12g32710, LOC_Os08g29260, LOC_Os02g58080, LOC_Os03g40300, LOC_Os12g09240, LOC_Os06g08300, LOC_Os08g18170, LOC_Os03g53740, LOC_Os10g31460, LOC_Os12g43550, LOC_Os06g21960, LOC_Os12g38210, ChrUn.fgenesh.gene.93, LOC_Os01g40530, LOC_Os03g59040, LOC_Os10g08520, LOC_Os11g43410, LOC_Os07g07160, LOC_Os03g04430, LOC_Os04g30840, LOC_Os03g61980, LOC_Os09g38450, LOC_Os09g26880,
LOC_Os04g41360, LOC_Os08g06360, LOC_Os12g28970, LOC_Os05g01580, LOC_Os02g23823, LOC_Os08g05700, LOC_Os12g30040, LOC_Os08g25799, LOC_Os09g15389, LOC_Os03g40210, LOC_Os02g17440, LOC_Os09g37180, LOC_Os07g05540, LOC_Os07g16840, LOC_Os10g38820, LOC_Os02g58100, LOC_Os04g01650, LOC_Os04g11970, LOC_Os05g18210, LOC_Os05g08280, LOC_Os09g10880, LOC_Os02g04990, LOC_Os01g37530, LOC_Os12g10570, LOC_Os01g70500,
LOC_Os02g57880, LOC_Os12g10660, LOC_Os02g29730, LOC_Os02g33705, LOC_Os01g47170, LOC_Os09g33970, LOC_Os12g06180, LOC_Os04g57330, LOC_Os07g35140, LOC_Os08g04660, LOC_Os03g31410, LOC_Os01g37020, LOC_Os06g03410, LOC_Os04g13930, LOC_Os10g04674, LOC_Os10g36500, LOC_Os04g31360, LOC_Os10g40590, LOC_Os06g47860, LOC_Os06g34620, LOC_Os02g34860, LOC_Os02g35920, LOC_Os03g45710, LOC_Os09g34010, LOC_Os07g08190,
LOC_Os12g02130, LOC_Os11g45130, LOC_Os12g37770, LOC_Os01g22840, LOC_Os03g46380, LOC_Os09g36270, LOC_Os05g48140, LOC_Os04g27300, LOC_Os08g05410, LOC_Os06g07350, LOC_Os01g69190, LOC_Os07g44000, LOC_Os07g15210, LOC_Os12g14670, LOC_Os07g05610, LOC_Os02g02970, LOC_Os06g47580, LOC_Os04g11910, LOC_Os10g42770, LOC_Os12g39330, LOC_Os05g45900, LOC_Os03g61170, LOC_Os08g23060, LOC_Os06g11030, LOC_Os04g39190,
LOC_Os04g39000, LOC_Os09g19900, LOC_Os08g41880, LOC_Os04g16848, LOC_Os01g06130, LOC_Os06g11950, LOC_Os06g22440, LOC_Os09g15480, LOC_Os01g65470, LOC_Os07g23570, LOC_Os07g30890, LOC_Os10g41580, LOC_Os03g27350, LOC_Os01g15530, LOC_Os02g42360, LOC_Os01g24800, LOC_Os04g22870, LOC_Os07g31560, LOC_Os05g01890, LOC_Os03g60430, LOC_Os11g06600, LOC_Os04g23930, LOC_Os06g13460, LOC_Os03g20740, LOC_Os03g47270,
LOC_Os11g34350, LOC_Os07g43120, LOC_Os01g38270, LOC_Os01g31080, LOC_Os11g12760, LOC_Os03g51890, LOC_Os02g57580, LOC_Os08g03240, LOC_Os11g29710, LOC_Os12g13700, LOC_Os01g07212, LOC_Os05g50600, LOC_Os03g41400, LOC_Os07g44840, LOC_Os03g49310, LOC_Os07g13690, LOC_Os04g19114, LOC_Os03g64060, LOC_Os08g07510, LOC_Os06g32320, LOC_Os04g01510, LOC_Os06g16640, LOC_Os05g48855, LOC_Os07g38070, LOC_Os01g70430,
LOC_Os11g43950, LOC_Os01g37070, LOC_Os03g05620, LOC_Os10g25040, LOC_Os12g34920, LOC_Os02g01890, LOC_Os10g40490, LOC_Os10g41224, LOC_Os10g11506, LOC_Os05g49640, LOC_Os06g11630, LOC_Os12g43990, LOC_Os01g14020, LOC_Os11g11480, LOC_Os11g44440, LOC_Os06g29060, LOC_Os10g25310, LOC_Os09g25410, LOC_Os01g01740, LOC_Os03g29430, LOC_Os02g56050, LOC_Os08g28060, LOC_Os07g08350, LOC_Os08g17810, LOC_Os02g07930,
LOC_Os12g41170, LOC_Os03g05710, LOC_Os10g29120, LOC_Os12g07820, LOC_Os09g31260, LOC_Os07g49330, LOC_Os11g07670, LOC_Os05g50720, ChrSy.fgenesh.gene.16, LOC_Os09g21250, LOC_Os04g22090, LOC_Os02g40270, LOC_Os04g32840, LOC_Os09g31478, LOC_Os08g13430, LOC_Os04g56470, LOC_Os06g22060, LOC_Os07g37270, LOC_Os07g04440, LOC_Os04g22680, LOC_Os11g40930, LOC_Os09g39160, LOC_Os02g32690, LOC_Os11g47944, LOC_Os11g12050,
LOC_Os12g07310, LOC_Os04g58020, LOC_Os02g18030, LOC_Os06g06620, LOC_Os04g52730, LOC_Os07g10220, LOC_Os03g53730, LOC_Os06g47220, LOC_Os01g43550, LOC_Os02g57980, LOC_Os07g28960, LOC_Os10g11012, LOC_Os10g27340, LOC_Os11g05780, LOC_Os04g34984, LOC_Os11g03660, LOC_Os07g08210, LOC_Os08g32660, LOC_Os11g03880, LOC_Os02g29760, LOC_Os12g13230, LOC_Os12g05570, LOC_Os11g29220, LOC_Os05g05510, LOC_Os02g41920,
LOC_Os04g35260, LOC_Os12g07530, LOC_Os09g33450, LOC_Os12g04290, LOC_Os05g14710, LOC_Os03g37878, LOC_Os05g29750, LOC_Os08g06250, LOC_Os09g03620, LOC_Os02g50600, LOC_Os12g44020, LOC_Os09g12840, LOC_Os01g49760, LOC_Os03g12000, LOC_Os07g37050, LOC_Os08g15296, LOC_Os12g16390, LOC_Os07g07780, LOC_Os01g15910, LOC_Os07g45330, LOC_Os05g34550, LOC_Os07g27370, LOC_Os11g02190, LOC_Os02g53430, LOC_Os03g46460,
LOC_Os05g31170, LOC_Os06g30500, LOC_Os12g44190, LOC_Os05g12800, LOC_Os02g26480, LOC_Os05g50920, LOC_Os02g37470, LOC_Os11g10940, LOC_Os03g48200, LOC_Os11g30770, LOC_Os01g72590, LOC_Os08g10410, LOC_Os03g58420, LOC_Os06g04500, LOC_Os08g21280, LOC_Os03g10360, LOC_Os02g02000, LOC_Os12g06150, LOC_Os08g05590, LOC_Os06g15350, LOC_Os03g63090, LOC_Os08g08710, LOC_Os08g07200, LOC_Os11g22850, LOC_Os03g24090,
LOC_Os03g25470, LOC_Os05g08990, LOC_Os07g01420, LOC_Os06g47720, LOC_Os08g28880, LOC_Os01g02690, LOC_Os04g22120, LOC_Os06g31400, LOC_Os07g30670, LOC_Os06g23775, LOC_Os06g08180, LOC_Os07g40080, LOC_Os06g19500, LOC_Os05g18940, LOC_Os07g05660, LOC_Os09g14900, LOC_Os03g24520, LOC_Os06g42740, LOC_Os01g48290, LOC_Os10g33690, LOC_Os11g16420, LOC_Os07g03680, LOC_Os03g27340, LOC_Os06g27820, LOC_Os05g16450,
LOC_Os11g19780, LOC_Os11g05240, LOC_Os12g03700, LOC_Os11g29350, LOC_Os11g38040, LOC_Os03g56470, LOC_Os04g56300, LOC_Os10g11400, LOC_Os10g42620, LOC_Os06g45630, LOC_Os01g20940, LOC_Os08g13050, LOC_Os11g13970, LOC_Os04g14450, LOC_Os06g16300, LOC_Os04g12730, LOC_Os07g02310, LOC_Os07g02674, LOC_Os02g54000, LOC_Os05g03060, LOC_Os02g56180, LOC_Os06g47570, LOC_Os11g05830, LOC_Os08g27550, LOC_Os02g29300,
LOC_Os03g10250, LOC_Os08g31569, LOC_Os10g31360, LOC_Os03g29360, LOC_Os08g33200, LOC_Os02g12050, LOC_Os10g29110, LOC_Os07g40224, LOC_Os01g27130, LOC_Os03g37230, LOC_Os12g08410, LOC_Os07g20180, LOC_Os06g22960, LOC_Os07g43990, LOC_Os04g51070, LOC_Os03g48370, LOC_Os08g02710, LOC_Os07g03810, LOC_Os07g44800, LOC_Os04g28250, LOC_Os06g33370, LOC_Os03g02610, LOC_Os01g56490, LOC_Os01g66280, LOC_Os05g28404,
LOC_Os02g13650, LOC_Os11g32500, LOC_Os02g35210, LOC_Os12g05280, LOC_Os06g43410, LOC_Os07g10210, LOC_Os07g28640, LOC_Os01g72280, LOC_Os04g02210, LOC_Os12g14330, LOC_Os01g52330, LOC_Os06g50220, LOC_Os10g03490, LOC_Os05g31780, LOC_Os01g14250, LOC_Os10g13510, LOC_Os11g45940, LOC_Os01g68960, LOC_Os03g60600, LOC_Os03g32450, LOC_Os03g26820, LOC_Os01g70370, LOC_Os07g38810, LOC_Os11g39750, LOC_Os10g34020,
LOC_Os03g14400, LOC_Os02g36810, LOC_Os04g26650, LOC_Os08g10350, LOC_Os07g35500, LOC_Os01g03810, LOC_Os07g31884, LOC_Os08g17520, LOC_Os12g06620, LOC_Os04g25510, LOC_Os01g23620, LOC_Os01g52340, LOC_Os04g08310, LOC_Os06g03310, LOC_Os01g33840, LOC_Os10g33210, LOC_Os04g32320, LOC_Os07g32040, LOC_Os11g05600, LOC_Os06g39740, LOC_Os05g35320, LOC_Os02g11930, LOC_Os09g17329, LOC_Os02g49070, LOC_Os05g11270,
LOC_Os05g50700, LOC_Os01g03310, LOC_Os09g09830, LOC_Os05g50690, LOC_Os06g30650, LOC_Os05g33890, LOC_Os01g01925, LOC_Os03g05040, LOC_Os02g35680, LOC_Os10g31790, LOC_Os04g46450, LOC_Os10g06560, LOC_Os05g38590, LOC_Os10g38060, LOC_Os05g51470, LOC_Os05g04150, LOC_Os11g45970, LOC_Os05g31650, LOC_Os03g47016, LOC_Os10g39810, LOC_Os04g09590, LOC_Os12g07220, LOC_Os09g14580, LOC_Os04g22670, LOC_Os02g43530,
LOC_Os08g01090, LOC_Os02g10940, LOC_Os04g25360, WRKY51, LOC_Os10g15370, LOC_Os08g23740, LOC_Os09g15560, LOC_Os08g02850, LOC_Os04g31420, LOC_Os12g40419, LOC_Os01g18110, LOC_Os02g44330, LOC_Os08g25550, LOC_Os11g26070, LOC_Os06g16790, LOC_Os01g03220, LOC_Os05g02010, LOC_Os01g73514, LOC_Os02g54840, LOC_Os02g14510, LOC_Os01g51754, LOC_Os01g05540, LOC_Os07g08860, LOC_Os07g31190, LOC_Os03g40310,
LOC_Os05g07140, LOC_Os07g01560, LOC_Os01g10230, LOC_Os05g05500, LOC_Os12g40970, LOC_Os11g24170, LOC_Os01g12570, LOC_Os11g41230, LOC_Os11g32020, LOC_Os12g24730, LOC_Os12g32980, LOC_Os08g40940, LOC_Os08g10070, LOC_Os01g63810, LOC_Os12g30200, LOC_Os05g30760, LOC_Os12g32250, LOC_Os02g19470, LOC_Os05g08780, LOC_Os08g08340, LOC_Os08g05480, LOC_Os11g29550, LOC_Os07g05380, LOC_Os03g13250, LOC_Os03g43500,
LOC_Os11g14390, LOC_Os04g04890, LOC_Os11g39260, ARD, LOC_Os05g20500, LOC_Os11g05030, LOC_Os11g12790, LOC_Os01g42140, LOC_Os11g46970, LOC_Os07g04360, LOC_Os12g28050, LOC_Os10g21790, LOC_Os10g06610, LOC_Os12g39630, LOC_Os01g62570, LOC_Os09g11970, LOC_Os06g13280, LOC_Os12g22860, LOC_Os01g59440, LOC_Os01g01160, LOC_Os11g45820, LOC_Os04g44020, LOC_Os11g07950, LOC_Os02g56420, LOC_Os12g17490,
LOC_Os03g11980, LOC_Os02g20620, LOC_Os08g33280, LOC_Os06g19010, LOC_Os12g13010, LOC_Os10g42900, LOC_Os12g42064, LOC_Os03g59780, LOC_Os03g22870, LOC_Os09g33680, LOC_Os06g19250, LOC_Os01g73120, LOC_Os12g03040, LOC_Os03g54980, LOC_Os01g58080, LOC_Os07g18240, LOC_Os04g25520, LOC_Os06g30910, LOC_Os04g23280, LOC_Os05g06650, LOC_Os05g17270, LOC_Os04g57550, LOC_Os07g39140, LOC_Os09g26190, LOC_Os07g17630,
LOC_Os12g03420, LOC_Os01g43720, LOC_Os05g17650, LOC_Os04g46280, LOC_Os07g33150, LOC_Os02g20820, LOC_Os06g50499, LOC_Os08g04210, LOC_Os06g45950, LOC_Os01g50060, LOC_Os01g26160, LOC_Os01g02600, LOC_Os11g38840, LOC_Os08g37730, LOC_Os03g52130, LOC_Os01g59970, LOC_Os04g29760, LOC_Os11g34340, LOC_Os09g17490, LOC_Os06g04600, LOC_Os07g49120, LOC_Os03g14410, LOC_Os11g34860, LOC_Os09g23710, LOC_Os04g27070,
LOC_Os07g36750, LOC_Os05g01880, LOC_Os06g07540, LOC_Os07g17170, LOC_Os08g14070, LOC_Os04g38720, LOC_Os08g17690, LOC_Os02g57990, LOC_Os12g27480, LOC_Os12g43150, LOC_Os07g35580, LOC_Os01g27620, LOC_Os08g16820, LOC_Os07g46780, LOC_Os03g42910, LOC_Os07g49370, LOC_Os07g32129, LOC_Os08g05340, LOC_Os06g34430, LOC_Os04g54759, LOC_Os09g25960, LOC_Os09g25640, LOC_Os03g27460, LOC_Os02g17380, LOC_Os10g29590,
LOC_Os03g53220, LOC_Os01g41430, LOC_Os11g11900, LOC_Os10g05560, LOC_Os02g30140, LOC_Os01g64820, LOC_Os05g45880, LOC_Os12g31800, LOC_Os07g05950, LOC_Os04g17280, LOC_Os08g03320, LOC_Os02g17170, LOC_Os11g43990, LOC_Os07g17400, LOC_Os03g45390, LOC_Os07g02330, LOC_Os04g10750, LOC_Os08g41250, LOC_Os08g04100, LOC_Os12g07790, LOC_Os07g07760, LOC_Os04g29840, LOC_Os10g38880, LOC_Os02g37210, LOC_Os02g18180,
LOC_Os06g06570, LOC_Os05g37750, LOC_Os10g33630, LOC_Os06g33930, LOC_Os11g07190, LOC_Os02g37309, LOC_Os12g07290, LOC_Os09g20024, LOC_Os03g61310, LOC_Os11g40800, LOC_Os07g40810, LOC_Os12g37510, LOC_Os01g31850, LOC_Os07g05680, LOC_Os04g44260, LOC_Os12g31490, LOC_Os10g32840, LOC_Os03g32050, LOC_Os05g08660, LOC_Os01g36820, LOC_Os01g07070, LOC_Os07g35160, LOC_Os04g29590, LOC_Os07g07715, LOC_Os06g13050,
LOC_Os12g11680, LOC_Os06g09090, LOC_Os05g50710, LOC_Os05g31254, LOC_Os06g08110, LOC_Os12g37600, LOC_Os01g38150, LOC_Os05g31890, LOC_Os01g24370, LOC_Os06g27870, LOC_Os02g57760, LOC_Os06g11910, LOC_Os01g43060, LOC_Os08g32170, LOC_Os11g36400, LOC_Os05g02140, LOC_Os11g03220, LOC_Os04g17980, LOC_Os04g17520, LOC_Os02g56290, LOC_Os12g07540, LOC_Os04g41260, LOC_Os07g16960, LOC_Os11g43520, LOC_Os10g30090,
LOC_Os03g23890, LOC_Os01g70170, LOC_Os05g36050, LOC_Os03g35940, LOC_Os11g15040, LOC_Os06g36560, LOC_Os10g04740, LOC_Os04g09604, LOC_Os07g44200, LOC_Os07g44110, LOC_Os04g01730, LOC_Os08g31840, LOC_Os01g46820, LOC_Os05g27700, LOC_Os12g16190, LOC_Os09g37650, LOC_Os09g09260, LOC_Os11g33410, LOC_Os01g59750, LOC_Os08g26380, LOC_Os09g09230, LOC_Os04g01260, LOC_Os10g13505, LOC_Os10g03760, LOC_Os03g29330,
LOC_Os02g53350, LOC_Os05g47920, LOC_Os08g30140, LOC_Os06g43270, LOC_Os06g05530, LOC_Os03g39980, LOC_Os01g27490, LOC_Os06g35650, LOC_Os06g18880, LOC_Os01g61210, LOC_Os10g16890, LOC_Os04g08660, LOC_Os01g23290, LOC_Os11g07230, LOC_Os03g11890, LOC_Os06g38070, LOC_Os01g51050, LOC_Os05g01090, LOC_Os04g52210, LOC_Os12g04710, LOC_Os09g33810, LOC_Os07g19190, LOC_Os07g35510, LOC_Os02g20700, LOC_Os02g18640,
LOC_Os03g40260, LOC_Os06g18820, LOC_Os07g26730, LOC_Os03g51556, LOC_Os02g51460, LOC_Os03g39598, LOC_Os05g39050, LOC_Os06g44470, LOC_Os01g15580, LOC_Os04g52684, LOC_Os04g30030, LOC_Os11g18230, LOC_Os02g13040, LOC_Os10g41230, LOC_Os03g24450, LOC_Os07g08080, LOC_Os03g01460, LOC_Os02g28074, LOC_Os05g10750, LOC_Os06g03000, LOC_Os06g40780, LOC_Os07g09020, LOC_Os02g36520, LOC_Os05g33590, LOC_Os11g44480,
LOC_Os01g53810, LOC_Os02g17770, LOC_Os05g06770, LOC_Os08g14980, LOC_Os03g57270, LOC_Os03g19280, LOC_Os03g08770, LOC_Os01g02760, LOC_Os12g11690, ChrSy.fgenesh.gene.25, LOC_Os08g43440, LOC_Os06g25190, LOC_Os02g06370, LOC_Os01g11700, LOC_Os05g46070, LOC_Os01g22900, LOC_Os09g25050, LOC_Os09g02320, LOC_Os08g15290, LOC_Os05g45530, LOC_Os10g30690, LOC_Os12g41090, LOC_Os02g57410, LOC_Os04g21750, LOC_Os08g43000,
LOC_Os02g10780, LOC_Os07g15430, LOC_Os04g23600, LOC_Os03g01230, LOC_Os06g35030, LOC_Os05g23490, LOC_Os01g32310, LOC_Os01g25520, LOC_Os10g39560, LOC_Os05g24200, LOC_Os01g38000, LOC_Os07g38610, LOC_Os06g27460, LOC_Os05g32330, LOC_Os11g23930, LOC_Os04g38120, LOC_Os02g19660, LOC_Os03g01870, LOC_Os03g50020, LOC_Os10g09080, LOC_Os02g38880, LOC_Os02g04530, LOC_Os08g42370, LOC_Os03g55890, LOC_Os11g39030,
LOC_Os05g19600, LOC_Os03g59080, LOC_Os03g22010, LOC_Os07g41460, LOC_Os04g17030, LOC_Os06g08190, LOC_Os10g38700, LOC_Os08g16640, LOC_Os03g12720, LOC_Os06g06850, LOC_Os10g42550, LOC_Os08g08190, LOC_Os10g41970, LOC_Os09g31100, LOC_Os01g52250, LOC_Os12g39880, LOC_Os01g02590, LOC_Os11g41590, LOC_Os11g17430, LOC_Os11g34210, LOC_Os09g10300, LOC_Os03g05049, LOC_Os05g18480, LOC_Os05g08490, LOC_Os02g04710,
LOC_Os05g36300, LOC_Os07g06590, LOC_Os01g71000, LOC_Os02g40160, LOC_Os07g42820, LOC_Os03g59590, LOC_Os11g19070, LOC_Os04g30250, LOC_Os02g21170, LOC_Os07g34710, LOC_Os01g74410, LOC_Os02g06290, LOC_Os01g62170, LOC_Os04g30660, LOC_Os02g50420, LOC_Os06g34070, LOC_Os01g16540, LOC_Os06g36450, LOC_Os05g44990, LOC_Os06g29540, LOC_Os06g45510, LOC_Os06g45310, LOC_Os12g31790, LOC_Os10g38560, LOC_Os01g22590,
LOC_Os11g29980, LOC_Os01g52110, LOC_Os04g03510, LOC_Os11g31110, LOC_Os10g37630, LOC_Os02g15960, LOC_Os05g12280, LOC_Os01g42630, LOC_Os06g48740, LOC_Os02g51380, LOC_Os10g24020, LOC_Os02g35440, LOC_Os08g32870, LOC_Os06g39704, LOC_Os03g47960, LOC_Os01g65440, LOC_Os01g70840, LOC_Os12g29650, LOC_Os08g15540, LOC_Os07g15200, LOC_Os05g03410, LOC_Os05g44030, LOC_Os11g44670, LOC_Os06g34450, LOC_Os03g01700,
LOC_Os11g16280, LOC_Os02g46730, LOC_Os09g14920, LOC_Os04g49490, LOC_Os02g46080, LOC_Os02g37940, LOC_Os11g03210, LOC_Os07g46200, LOC_Os10g39020, LOC_Os12g44260, LOC_Os12g10470, LOC_Os09g16400, LOC_Os08g07600, LOC_Os03g14820, LOC_Os11g05880, LOC_Os05g35350, LOC_Os02g37160, LOC_Os02g38490, LOC_Os05g23620, LOC_Os05g02120, LOC_Os08g29630, LOC_Os09g05050, LOC_Os12g18950, LOC_Os10g31189, LOC_Os03g53780,
LOC_Os03g57630, LOC_Os02g20844, LOC_Os10g34000, LOC_Os12g06060, LOC_Os05g29950, LOC_Os04g29950, LOC_Os01g68570, LOC_Os04g28720, LOC_Os09g37110, LOC_Os12g29000, LOC_Os04g32420, LOC_Os07g34270, LOC_Os07g33850, LOC_Os04g08290, LOC_Os01g28882, LOC_Os09g16995, LOC_Os11g44800, LOC_Os06g11150, LOC_Os10g27274, LOC_Os03g14850, LOC_Os01g01019, LOC_Os02g02530, LOC_Os03g25770, LOC_Os04g47810, LOC_Os06g44360,
LOC_Os07g09890, LOC_Os12g41470, LOC_Os04g55850, LOC_Os01g13470, LOC_Os06g05020, LOC_Os03g09920, LOC_Os01g09730, LOC_Os03g41120, LOC_Os12g39660, LOC_Os05g09490, LOC_Os10g24800, LOC_Os05g04584, LOC_Os10g24660, LOC_Os01g62520, LOC_Os09g15190, LOC_Os02g51180, LOC_Os09g16720, LOC_Os12g29700, LOC_Os09g20700, LOC_Os01g15890, LOC_Os01g72760, LOC_Os04g44950, LOC_Os07g17570, LOC_Os04g45180, LOC_Os08g01110,
LOC_Os02g39520, LOC_Os10g39470, LOC_Os12g23280, LOC_Os11g27580, LOC_Os11g08550, LOC_Os03g24590, LOC_Os05g43890, LOC_Os04g25990, LOC_Os05g31970, LOC_Os05g16420, LOC_Os02g34930, LOC_Os12g01690, LOC_Os11g02600, LOC_Os09g29370, LOC_Os05g14960, LOC_Os03g40650, LOC_Os05g43590, LOC_Os12g42090, LOC_Os04g47906, LOC_Os12g34890, LOC_Os07g20300, LOC_Os12g39320, LOC_Os11g03550, LOC_Os09g25040, LOC_Os11g11550,
LOC_Os06g05880, LOC_Os09g35630, LOC_Os06g07360, LOC_Os02g15420, LOC_Os09g16740, LOC_Os10g21266, LOC_Os11g29740, LOC_Os05g11070, LOC_Os02g45890, LOC_Os10g35880, LOC_Os02g33500, LOC_Os02g46500, LOC_Os03g10790, LOC_Os11g30960, LOC_Os01g72960, LOC_Os05g06710, LOC_Os06g44040, LOC_Os12g14080, LOC_Os06g20400, LOC_Os03g15180, LOC_Os03g24510, LOC_Os12g06810, LOC_Os04g31110, LOC_Os02g13030, LOC_Os04g09780,
LOC_Os12g32660, LOC_Os02g44132, LOC_Os02g13210, LOC_Os11g29090, LOC_Os06g49210, LOC_Os05g31730, LOC_Os04g16580, LOC_Os08g14810, LOC_Os04g10310, LOC_Os09g37040, LOC_Os12g05151, LOC_Os07g19410, LOC_Os07g43980, LOC_Os06g50530, LOC_Os01g60110, LOC_Os07g29570, LOC_Os06g08910, LOC_Os11g28530, LOC_Os08g26310, LOC_Os02g45344, LOC_Os10g06210, LOC_Os07g03600, LOC_Os01g70000, LOC_Os03g09970, LOC_Os02g12350,
LOC_Os05g33750, LOC_Os09g25560, LOC_Os07g11060, LOC_Os07g11230, LOC_Os06g31120, LOC_Os08g23240, LOC_Os01g09080, LOC_Os05g41540, LOC_Os12g30480, LOC_Os01g52120, LOC_Os03g63560, LOC_Os09g23560, LOC_Os01g49370, LOC_Os10g14194, LOC_Os06g35520, LOC_Os01g57490, LOC_Os03g11780, LOC_Os02g53140, LOC_Os02g04620, LOC_Os08g15050, LOC_Os06g49800, LOC_Os03g27190, LOC_Os07g25870, LOC_Os11g15230, LOC_Os07g38970,
LOC_Os05g41480, LOC_Os04g56130, LOC_Os06g39870, LOC_Os01g67054, LOC_Os04g18540, LOC_Os02g36990, LOC_Os07g02120, LOC_Os10g09650, LOC_Os04g29030, LOC_Os08g39120, LOC_Os02g38980, LOC_Os03g12100, LOC_Os11g43480, LOC_Os06g31190, LOC_Os03g26930, LOC_Os01g57900, LOC_Os02g50174, LOC_Os01g29280, LOC_Os11g10180, LOC_Os08g05830, LOC_Os03g32430, LOC_Os11g37110, LOC_Os05g35310, LOC_Os05g20000, LOC_Os11g44310,
LOC_Os12g36900, LOC_Os04g23410, LOC_Os11g01370, LOC_Os07g39460, LOC_Os01g34910, LOC_Os01g71400, LOC_Os12g02340, LOC_Os07g47340, LOC_Os08g09590, LOC_Os06g02790, LOC_Os03g33012, LOC_Os10g18460, LOC_Os04g22340, LOC_Os10g32860, LOC_Os12g42530, LOC_Os06g08230, LOC_Os03g07990, LOC_Os07g39210, LOC_Os06g44420, LOC_Os03g11680, LOC_Os07g35240, LOC_Os03g12290, LOC_Os02g57810, LOC_Os08g39170, LOC_Os08g28490,
LOC_Os12g09250, LOC_Os04g51792, LOC_Os06g17490, LOC_Os08g30080, LOC_Os10g25420, LOC_Os03g58970, LOC_Os06g34850, LOC_Os04g36570, LOC_Os01g59940, LOC_Os11g24500, LOC_Os08g11470, LOC_Os03g61760, LOC_Os05g22680, LOC_Os10g24910, LOC_Os04g41180, LOC_Os08g24670, LOC_Os06g27450, LOC_Os10g13360, LOC_Os01g24240, LOC_Os05g30940, LOC_Os06g24420, LOC_Os05g08540, LOC_Os12g40180, LOC_Os04g42540, LOC_Os03g38710,
LOC_Os12g02970, LOC_Os08g03790, LOC_Os08g10440, LOC_Os11g14520, LOC_Os01g71770, LOC_Os11g07000, LOC_Os08g08130, LOC_Os03g50130, LOC_Os12g17180, LOC_Os11g04900, LOC_Os08g24380, LOC_Os01g27230, LOC_Os10g22790, CPK24, LOC_Os11g44370, LOC_Os09g15020, LOC_Os03g53000, LOC_Os08g09320, LOC_Os06g38660, LOC_Os01g25065, LOC_Os05g04930, LOC_Os04g24220, LOC_Os05g07420, LOC_Os06g24840, LOC_Os10g39770,
LOC_Os12g39230, LOC_Os09g01280, LOC_Os05g08010, LOC_Os10g02644, LOC_Os06g44320, LOC_Os05g20870, LOC_Os06g08060, LOC_Os04g03050, LOC_Os10g38930, LOC_Os05g34780, LOC_Os04g17600, LOC_Os02g45040, LOC_Os05g46340, LOC_Os07g04290, LOC_Os04g14304, LOC_Os01g20730, LOC_Os08g44460, LOC_Os06g22360, LOC_Os02g15100, LOC_Os05g02110, LOC_Os01g15010, LOC_Os05g03040, LOC_Os01g41220, LOC_Os11g15300, LOC_Os10g40740,
LOC_Os01g20000, LOC_Os05g11610, LOC_Os11g19400, ChrSy.fgenesh.gene.32, LOC_Os12g44060, LOC_Os10g26110, LOC_Os01g42640, LOC_Os04g30420, LOC_Os04g56480, LOC_Os03g24170, LOC_Os08g08330, LOC_Os03g08410, LOC_Os01g18330, LOC_Os02g06970, LOC_Os03g46910, LOC_Os06g15730, LOC_Os02g36090, LOC_Os07g40840, LOC_Os02g06990, LOC_Os02g17320, LOC_Os08g35980, LOC_Os06g08660, LOC_Os01g67740, LOC_Os10g01100, LOC_Os01g41250,
LOC_Os10g39570, LOC_Os09g03260, LOC_Os03g50860, LOC_Os10g41020, LOC_Os01g66250, LOC_Os04g43120, LOC_Os12g32790, LOC_Os01g60360, LOC_Os02g20740, LOC_Os10g04580, LOC_Os07g42430, LOC_Os03g21160, LOC_Os02g30230, LOC_Os12g06100, LOC_Os01g02420, LOC_Os10g39590, LOC_Os06g21320, LOC_Os05g04740, LOC_Os05g12050, LOC_Os12g10510, LOC_Os07g48640, LOC_Os11g18450, LOC_Os11g41875, LOC_Os02g05820, LOC_Os08g06130,
LOC_Os02g37360, LOC_Os03g57640, LOC_Os02g36264, LOC_Os10g42870, LOC_Os04g50196, LOC_Os06g41870, LOC_Os03g48235, LOC_Os01g21440, LOC_Os01g01080, LOC_Os03g29920, LOC_Os06g22050, LOC_Os01g20950, LOC_Os02g51930, LOC_Os01g25030, LOC_Os03g58260, ChrSy.fgenesh.gene.47, LOC_Os12g38290, LOC_Os01g73250, LOC_Os05g23140, LOC_Os07g37200, LOC_Os01g47190, LOC_Os09g09270, LOC_Os11g41690, LOC_Os06g04000, LOC_Os04g39270,
LOC_Os01g03690, LOC_Os03g30200, LOC_Os11g44680, LOC_Os08g16430, LOC_Os06g29220, LOC_Os06g32220, LOC_Os02g11870, LOC_Os11g39254, LOC_Os05g44960, LOC_Os08g07590, LOC_Os01g72360, LOC_Os10g01530, LOC_Os02g29740, LOC_Os12g13840, LOC_Os11g24824, LOC_Os08g08750, LOC_Os03g02762, LOC_Os01g32790, LOC_Os12g07830, LOC_Os10g39190, LOC_Os02g55990, LOC_Os12g06440, LOC_Os02g13710, LOC_Os01g74540, LOC_Os10g01330,
LOC_Os08g37480, LOC_Os08g06490, LOC_Os05g03590, LOC_Os07g45039, LOC_Os12g10990, LOC_Os02g38940, LOC_Os03g44560, LOC_Os12g11410, LOC_Os06g44310, LOC_Os07g07440, LOC_Os05g49760, LOC_Os02g29200, LOC_Os01g08170, LOC_Os11g01250, LOC_Os11g37120, LOC_Os03g62610, LOC_Os11g39430, LOC_Os03g22820, LOC_Os01g59550, LOC_Os07g28940, LOC_Os11g48090, LOC_Os03g10900, LOC_Os05g49870, LOC_Os04g53000, LOC_Os03g28400,
LOC_Os12g09070, LOC_Os01g15240, LOC_Os01g25189, LOC_Os03g11990, LOC_Os12g40300
